Organism: Mycobacterium parmense. Proteins placed by automatic annotation (unreviewed entries).

Sub-pathway: UMP from uracil
Step 1 of 1: uracil phosphoribosyltransferase (EC 2.4.2.9). Genes: upp (MPRM_29090, A0A7I7YUT1)
  UMP + diphosphate = 5-phospho-alpha-D-ribose 1-diphosphate + uracil [RHEA:13017]

Pathway: UMP biosynthesis via salvage pathway (pyrimidine metabolism) in Mycobacterium parmense.
